Coenzyme A biosynthesis in Carnobacterium viridans

Class: Cofactor biosynthesis. Proteins placed by automatic annotation (unreviewed entries).

Sub-pathway: CoA from (R)-pantothenate
Step 1 of 5: pantothenate kinase (EC 2.7.1.33). Genes: coaA (SAMN04487752_1239, A0A1H0YZP0)
  (R)-pantothenate + ATP = (R)-4'-phosphopantothenate + ADP + H(+) [RHEA:16373]
Step 3 of 5: phosphopantothenoylcysteine decarboxylase (EC 4.1.1.36); phosphopantothenate--cysteine ligase (CTP) (EC 6.3.2.5). Genes: coaBC (SAMN04487752_0443, A0A1H0XSH8)
  N-[(R)-4-phosphopantothenoyl]-L-cysteine + H(+) = (R)-4'-phosphopantetheine + CO2 [RHEA:16793]
  (R)-4'-phosphopantothenate + L-cysteine + CTP = N-[(R)-4-phosphopantothenoyl]-L-cysteine + CMP + diphosphate + H(+) [RHEA:19397]
Step 4 of 5: pantetheine-phosphate adenylyltransferase (EC 2.7.7.3). Genes: coaD (SAMN04487752_0403, A0A1H0XR19)
  (R)-4'-phosphopantetheine + ATP + H(+) = 3'-dephospho-CoA + diphosphate [RHEA:19801]
Step 5 of 5: dephospho-CoA kinase (EC 2.7.1.24). Genes: coaE (SAMN04487752_2554, A0A1H1BET3)
  3'-dephospho-CoA + ATP = ADP + CoA + H(+) [RHEA:18245]
